# XCL2
Organism: Bos taurus

Receptors in cell-cell communication lists:
- XCR1: listed by ConnectomeDB2025; inferred from the human pair; PMID 9632725